(S)-3-hydroxy-3-methylglutaryl-CoA degradation in Naja naja

Class: Metabolic intermediate metabolism. Proteins placed by automatic annotation (unreviewed entries).

Sub-pathway: acetoacetate from (S)-3-hydroxy-3-methylglutaryl-CoA
Step 1 of 1: hydroxymethylglutaryl-CoA lyase (EC 4.1.3.4). Genes: HMGCL (A0A8C6X7B7), HMGCLL1 (A0A8C6X7C2)
  (3S)-3-hydroxy-3-methylglutaryl-CoA = acetoacetate + acetyl-CoA [RHEA:24404]
